Serine biosynthesis in Methanofervidicoccus A16

Genome GCF_003351865.1 (Euryarchaeota); 2 of 4 orthologous groups present.

- SerA, Phosphoglycerate dehydrogenase (COG0111; EC 1.1.1.95): CFE53_RS06730 (WP_148121076.1, 524 aa)
- SerB, Phosphoserine phosphatase (COG0560; EC 3.1.3.3): CFE53_RS01565 (WP_148120157.1, 212 aa)
Not found in this genome: SerC (COG1932), GlyA (COG0112)
